Thhalv10016913m.g targets (part 1 of 2)
Eutrema salsugineum, PlantRegMap

Method: promoter scan with the factor's binding motif, no further support

Genes with the motif in their promoter (1672):
Thhalv10021457m.g, Thhalv10002279m.g, Thhalv10026686m.g, Thhalv10011495m.g, Thhalv10006646m.g, Thhalv10005856m.g, Thhalv10014414m.g, Thhalv10009226m.g, Thhalv10006200m.g, Thhalv10017896m.g, Thhalv10024594m.g, Thhalv10017581m.g, Thhalv10016982m.g, Thhalv10006843m.g, Thhalv10011621m.g, Thhalv10020748m.g, Thhalv10000905m.g, Thhalv10014400m.g, Thhalv10021206m.g, Thhalv10024605m.g, Thhalv10009384m.g, Thhalv10018457m.g, Thhalv10007464m.g, Thhalv10022314m.g, Thhalv10004958m.g,
Thhalv10006607m.g, Thhalv10003760m.g, Thhalv10024191m.g, Thhalv10003894m.g, Thhalv10009598m.g, Thhalv10021049m.g, Thhalv10011363m.g, Thhalv10008146m.g, Thhalv10015374m.g, Thhalv10027606m.g, Thhalv10027993m.g, Thhalv10025468m.g, Thhalv10027490m.g, Thhalv10006473m.g, Thhalv10023799m.g, Thhalv10002236m.g, Thhalv10015504m.g, Thhalv10001098m.g, Thhalv10016655m.g, Thhalv10009355m.g, Thhalv10025539m.g, Thhalv10010989m.g, Thhalv10026874m.g, Thhalv10026557m.g, Thhalv10017861m.g,
Thhalv10006285m.g, Thhalv10018182m.g, Thhalv10010315m.g, Thhalv10021864m.g, Thhalv10003411m.g, Thhalv10006171m.g, Thhalv10025678m.g, Thhalv10004922m.g, Thhalv10021558m.g, Thhalv10006208m.g, Thhalv10007925m.g, Thhalv10017131m.g, Thhalv10009472m.g, Thhalv10012285m.g, Thhalv10027640m.g, Thhalv10009785m.g, Thhalv10007651m.g, Thhalv10005758m.g, Thhalv10010099m.g, Thhalv10010059m.g, Thhalv10028984m.g, Thhalv10027568m.g, Thhalv10028882m.g, Thhalv10010492m.g, Thhalv10004561m.g,
Thhalv10021104m.g, Thhalv10007270m.g, Thhalv10007048m.g, Thhalv10014988m.g, Thhalv10005465m.g, Thhalv10024190m.g, Thhalv10007606m.g, Thhalv10012245m.g, Thhalv10009214m.g, Thhalv10007924m.g, Thhalv10021978m.g, Thhalv10022841m.g, Thhalv10011982m.g, Thhalv10026827m.g, Thhalv10019468m.g, Thhalv10007356m.g, Thhalv10001627m.g, Thhalv10024763m.g, Thhalv10002553m.g, Thhalv10004981m.g, Thhalv10008831m.g, Thhalv10027326m.g, Thhalv10003490m.g, Thhalv10028347m.g, Thhalv10023140m.g,
Thhalv10019861m.g, Thhalv10001724m.g, Thhalv10018192m.g, Thhalv10023070m.g, Thhalv10011192m.g, Thhalv10019151m.g, Thhalv10022724m.g, Thhalv10019119m.g, Thhalv10007283m.g, Thhalv10004384m.g, Thhalv10029112m.g, Thhalv10022860m.g, Thhalv10000615m.g, Thhalv10002323m.g, Thhalv10009189m.g, Thhalv10012423m.g, Thhalv10000020m.g, Thhalv10019757m.g, Thhalv10021313m.g, Thhalv10024396m.g, Thhalv10009602m.g, Thhalv10023250m.g, Thhalv10007816m.g, Thhalv10004004m.g, Thhalv10005108m.g,
Thhalv10020466m.g, Thhalv10014607m.g, Thhalv10028534m.g, Thhalv10026902m.g, Thhalv10026871m.g, Thhalv10028293m.g, Thhalv10015792m.g, Thhalv10029277m.g, Thhalv10021610m.g, Thhalv10029438m.g, Thhalv10027493m.g, Thhalv10023507m.g, Thhalv10011430m.g, Thhalv10003756m.g, Thhalv10010213m.g, Thhalv10024627m.g, Thhalv10005661m.g, Thhalv10009719m.g, Thhalv10007063m.g, Thhalv10013686m.g, Thhalv10008192m.g, Thhalv10001457m.g, Thhalv10013420m.g, Thhalv10026255m.g, Thhalv10020934m.g,
Thhalv10012621m.g, Thhalv10014554m.g, Thhalv10021534m.g, Thhalv10005227m.g, Thhalv10026059m.g, Thhalv10000078m.g, Thhalv10018391m.g, Thhalv10002034m.g, Thhalv10020897m.g, Thhalv10026639m.g, Thhalv10024040m.g, Thhalv10029272m.g, Thhalv10002707m.g, Thhalv10016773m.g, Thhalv10005436m.g, Thhalv10024229m.g, Thhalv10020532m.g, Thhalv10010400m.g, Thhalv10015698m.g, Thhalv10020961m.g, Thhalv10006380m.g, Thhalv10027125m.g, Thhalv10006932m.g, Thhalv10024868m.g, Thhalv10020687m.g,
Thhalv10025166m.g, Thhalv10005925m.g, Thhalv10000075m.g, Thhalv10014095m.g, Thhalv10015419m.g, Thhalv10021959m.g, Thhalv10023760m.g, Thhalv10024416m.g, Thhalv10028653m.g, Thhalv10023263m.g, Thhalv10028644m.g, Thhalv10008440m.g, Thhalv10008387m.g, Thhalv10013923m.g, Thhalv10016246m.g, Thhalv10025011m.g, Thhalv10018285m.g, Thhalv10002778m.g, Thhalv10016925m.g, Thhalv10017850m.g, Thhalv10019462m.g, Thhalv10013027m.g, Thhalv10000230m.g, Thhalv10027358m.g, Thhalv10003428m.g,
Thhalv10011812m.g, Thhalv10003995m.g, Thhalv10016347m.g, Thhalv10019170m.g, Thhalv10013211m.g, Thhalv10003360m.g, Thhalv10010694m.g, Thhalv10013573m.g, Thhalv10028254m.g, Thhalv10008406m.g, Thhalv10000258m.g, Thhalv10012186m.g, Thhalv10009964m.g, Thhalv10010221m.g, Thhalv10008114m.g, Thhalv10002792m.g, Thhalv10013731m.g, Thhalv10013132m.g, Thhalv10027825m.g, Thhalv10000430m.g, Thhalv10017326m.g, Thhalv10021421m.g, Thhalv10023199m.g, Thhalv10017282m.g, Thhalv10000727m.g,
Thhalv10010684m.g, Thhalv10000422m.g, Thhalv10004447m.g, Thhalv10011572m.g, Thhalv10013955m.g, Thhalv10003060m.g, Thhalv10000557m.g, Thhalv10012972m.g, Thhalv10023355m.g, Thhalv10015141m.g, Thhalv10011097m.g, Thhalv10021033m.g, Thhalv10029212m.g, Thhalv10023176m.g, Thhalv10015406m.g, Thhalv10015673m.g, Thhalv10014073m.g, Thhalv10003399m.g, Thhalv10019712m.g, Thhalv10022963m.g, Thhalv10022523m.g, Thhalv10020887m.g, Thhalv10002659m.g, Thhalv10022424m.g, Thhalv10027814m.g,
Thhalv10003124m.g, Thhalv10029197m.g, Thhalv10006944m.g, Thhalv10024880m.g, Thhalv10016416m.g, Thhalv10021809m.g, Thhalv10017523m.g, Thhalv10029320m.g, Thhalv10006382m.g, Thhalv10010024m.g, Thhalv10027506m.g, Thhalv10020236m.g, Thhalv10022181m.g, Thhalv10023353m.g, Thhalv10006390m.g, Thhalv10016638m.g, Thhalv10027080m.g, Thhalv10027138m.g, Thhalv10020815m.g, Thhalv10003778m.g, Thhalv10010449m.g, Thhalv10028133m.g, Thhalv10023497m.g, Thhalv10005248m.g, Thhalv10000388m.g,
Thhalv10007056m.g, Thhalv10011445m.g, Thhalv10004485m.g, Thhalv10015615m.g, Thhalv10027793m.g, Thhalv10028061m.g, Thhalv10012119m.g, Thhalv10010184m.g, Thhalv10003356m.g, Thhalv10012022m.g, Thhalv10010907m.g, Thhalv10001343m.g, Thhalv10005082m.g, Thhalv10017201m.g, Thhalv10020562m.g, Thhalv10017598m.g, Thhalv10023167m.g, Thhalv10000558m.g, Thhalv10007819m.g, Thhalv10014794m.g, Thhalv10019507m.g, Thhalv10028377m.g, Thhalv10005887m.g, Thhalv10022329m.g, Thhalv10027004m.g,
Thhalv10028573m.g, Thhalv10022150m.g, Thhalv10013823m.g, Thhalv10011323m.g, Thhalv10021543m.g, Thhalv10014036m.g, Thhalv10026923m.g, Thhalv10026512m.g, Thhalv10012218m.g, Thhalv10003309m.g, Thhalv10026882m.g, Thhalv10007907m.g, Thhalv10014517m.g, Thhalv10000395m.g, Thhalv10028567m.g, Thhalv10025403m.g, Thhalv10027247m.g, Thhalv10019473m.g, Thhalv10008830m.g, Thhalv10019665m.g, Thhalv10006146m.g, Thhalv10018484m.g, Thhalv10028827m.g, Thhalv10012130m.g, Thhalv10007305m.g,
Thhalv10021898m.g, Thhalv10000392m.g, Thhalv10007745m.g, Thhalv10021887m.g, Thhalv10003911m.g, Thhalv10027842m.g, Thhalv10011479m.g, Thhalv10001460m.g, Thhalv10004318m.g, Thhalv10022462m.g, Thhalv10022455m.g, Thhalv10013076m.g, Thhalv10024093m.g, Thhalv10018711m.g, Thhalv10013552m.g, Thhalv10016383m.g, Thhalv10029439m.g, Thhalv10000257m.g, Thhalv10019316m.g, Thhalv10013125m.g, Thhalv10019994m.g, Thhalv10011343m.g, Thhalv10007053m.g, Thhalv10016045m.g, Thhalv10018915m.g,
Thhalv10004705m.g, Thhalv10023265m.g, Thhalv10004002m.g, Thhalv10002009m.g, Thhalv10011070m.g, Thhalv10010833m.g, Thhalv10012501m.g, Thhalv10021981m.g, Thhalv10029301m.g, Thhalv10029518m.g, Thhalv10000157m.g, Thhalv10011787m.g, Thhalv10002497m.g, Thhalv10012272m.g, Thhalv10012026m.g, Thhalv10007106m.g, Thhalv10000186m.g, Thhalv10010359m.g, Thhalv10002285m.g, Thhalv10000121m.g, Thhalv10020605m.g, Thhalv10005246m.g, Thhalv10017677m.g, Thhalv10013898m.g, Thhalv10003801m.g,
Thhalv10002761m.g, Thhalv10008828m.g, Thhalv10015186m.g, Thhalv10016884m.g, Thhalv10000440m.g, Thhalv10009969m.g, Thhalv10002092m.g, Thhalv10025393m.g, Thhalv10013903m.g, Thhalv10010060m.g, Thhalv10026134m.g, Thhalv10009943m.g, Thhalv10020109m.g, Thhalv10009399m.g, Thhalv10029091m.g, Thhalv10014900m.g, Thhalv10010715m.g, Thhalv10028176m.g, Thhalv10000716m.g, Thhalv10028185m.g, Thhalv10027058m.g, Thhalv10007258m.g, Thhalv10009109m.g, Thhalv10026051m.g, Thhalv10019386m.g,
Thhalv10016353m.g, Thhalv10014289m.g, Thhalv10005276m.g, Thhalv10027115m.g, Thhalv10002819m.g, Thhalv10002856m.g, Thhalv10027334m.g, Thhalv10021056m.g, Thhalv10014455m.g, Thhalv10003978m.g, Thhalv10010890m.g, Thhalv10022315m.g, Thhalv10003926m.g, Thhalv10000673m.g, Thhalv10008273m.g, Thhalv10003034m.g, Thhalv10002031m.g, Thhalv10022421m.g, Thhalv10001759m.g, Thhalv10015818m.g, Thhalv10004828m.g, Thhalv10002070m.g, Thhalv10022428m.g, Thhalv10007440m.g, Thhalv10014851m.g,
Thhalv10020962m.g, Thhalv10003472m.g, Thhalv10028609m.g, Thhalv10014046m.g, Thhalv10002197m.g, Thhalv10020265m.g, Thhalv10026711m.g, Thhalv10011580m.g, Thhalv10005271m.g, Thhalv10005396m.g, Thhalv10020831m.g, Thhalv10022981m.g, Thhalv10008003m.g, Thhalv10013785m.g, Thhalv10016059m.g, Thhalv10017661m.g, Thhalv10024336m.g, Thhalv10005070m.g, Thhalv10008356m.g, Thhalv10015600m.g, Thhalv10006573m.g, Thhalv10009111m.g, Thhalv10004213m.g, Thhalv10004596m.g, Thhalv10027409m.g,
Thhalv10028964m.g, Thhalv10001191m.g, Thhalv10009070m.g, Thhalv10019443m.g, Thhalv10005977m.g, Thhalv10011345m.g, Thhalv10007458m.g, Thhalv10014552m.g, Thhalv10029442m.g, Thhalv10008129m.g, Thhalv10007340m.g, Thhalv10012317m.g, Thhalv10004100m.g, Thhalv10020243m.g, Thhalv10013846m.g, Thhalv10014525m.g, Thhalv10016094m.g, Thhalv10018183m.g, Thhalv10010458m.g, Thhalv10017009m.g, Thhalv10011322m.g, Thhalv10020360m.g, Thhalv10028920m.g, Thhalv10000028m.g, Thhalv10020536m.g,
Thhalv10028433m.g, Thhalv10012737m.g, Thhalv10006399m.g, Thhalv10004564m.g, Thhalv10001219m.g, Thhalv10012546m.g, Thhalv10003009m.g, Thhalv10002826m.g, Thhalv10027039m.g, Thhalv10013751m.g, Thhalv10005307m.g, Thhalv10025823m.g, Thhalv10000403m.g, Thhalv10029488m.g, Thhalv10017195m.g, Thhalv10010874m.g, Thhalv10026167m.g, Thhalv10022127m.g, Thhalv10019098m.g, Thhalv10010616m.g, Thhalv10000203m.g, Thhalv10017645m.g, Thhalv10029111m.g, Thhalv10010601m.g, Thhalv10027323m.g,
Thhalv10007812m.g, Thhalv10002847m.g, Thhalv10026756m.g, Thhalv10028565m.g, Thhalv10020200m.g, Thhalv10010810m.g, Thhalv10025608m.g, Thhalv10004387m.g, Thhalv10024401m.g, Thhalv10003063m.g, Thhalv10005685m.g, Thhalv10007551m.g, Thhalv10023023m.g, Thhalv10010930m.g, Thhalv10005495m.g, Thhalv10026675m.g, Thhalv10022566m.g, Thhalv10007781m.g, Thhalv10024361m.g, Thhalv10014245m.g, Thhalv10010952m.g, Thhalv10006519m.g, Thhalv10025092m.g, Thhalv10022625m.g, Thhalv10003173m.g,
Thhalv10015039m.g, Thhalv10008335m.g, Thhalv10022953m.g, Thhalv10028126m.g, Thhalv10014572m.g, Thhalv10004514m.g, Thhalv10017414m.g, Thhalv10009717m.g, Thhalv10021451m.g, Thhalv10025415m.g, Thhalv10019788m.g, Thhalv10025191m.g, Thhalv10020901m.g, Thhalv10007076m.g, Thhalv10021914m.g, Thhalv10027602m.g, Thhalv10013681m.g, Thhalv10014941m.g, Thhalv10023660m.g, Thhalv10027142m.g, Thhalv10004502m.g, Thhalv10006384m.g, Thhalv10026562m.g, Thhalv10028481m.g, Thhalv10029144m.g,
Thhalv10000565m.g, Thhalv10013490m.g, Thhalv10006723m.g, Thhalv10006967m.g, Thhalv10009553m.g, Thhalv10017927m.g, Thhalv10027436m.g, Thhalv10006087m.g, Thhalv10023835m.g, Thhalv10023171m.g, Thhalv10025993m.g, Thhalv10029081m.g, Thhalv10028262m.g, Thhalv10012113m.g, Thhalv10000885m.g, Thhalv10013054m.g, Thhalv10012363m.g, Thhalv10011952m.g, Thhalv10011957m.g, Thhalv10000828m.g, Thhalv10005170m.g, Thhalv10000654m.g, Thhalv10024341m.g, Thhalv10029472m.g, Thhalv10004943m.g,
Thhalv10022201m.g, Thhalv10004539m.g, Thhalv10000222m.g, Thhalv10011326m.g, Thhalv10007853m.g, Thhalv10027144m.g, Thhalv10027267m.g, Thhalv10006381m.g, Thhalv10028316m.g, Thhalv10014509m.g, Thhalv10006479m.g, Thhalv10010640m.g, Thhalv10003064m.g, Thhalv10025736m.g, Thhalv10026626m.g, Thhalv10020191m.g, Thhalv10018877m.g, Thhalv10022439m.g, Thhalv10016300m.g, Thhalv10007964m.g, Thhalv10016415m.g, Thhalv10003540m.g, Thhalv10015378m.g, Thhalv10025849m.g, Thhalv10010505m.g,
Thhalv10022878m.g, Thhalv10009777m.g, Thhalv10026794m.g, Thhalv10007848m.g, Thhalv10007530m.g, Thhalv10016036m.g, Thhalv10010777m.g, Thhalv10007854m.g, Thhalv10009838m.g, Thhalv10017568m.g, Thhalv10027696m.g, Thhalv10002827m.g, Thhalv10008639m.g, Thhalv10010589m.g, Thhalv10014627m.g, Thhalv10006021m.g, Thhalv10000086m.g, Thhalv10011645m.g, Thhalv10000548m.g, Thhalv10027319m.g, Thhalv10000385m.g, Thhalv10020787m.g, Thhalv10005441m.g, Thhalv10027306m.g, Thhalv10009491m.g,
Thhalv10023806m.g, Thhalv10019742m.g, Thhalv10002749m.g, Thhalv10013022m.g, Thhalv10007548m.g, Thhalv10000361m.g, Thhalv10005604m.g, Thhalv10016920m.g, Thhalv10022238m.g, Thhalv10026788m.g, Thhalv10013557m.g, Thhalv10021732m.g, Thhalv10015594m.g, Thhalv10015005m.g, Thhalv10027596m.g, Thhalv10011244m.g, Thhalv10023184m.g, Thhalv10021590m.g, Thhalv10024898m.g, Thhalv10025058m.g, Thhalv10013207m.g, Thhalv10009515m.g, Thhalv10029356m.g, Thhalv10018586m.g, Thhalv10015838m.g,
Thhalv10025220m.g, Thhalv10023448m.g, Thhalv10027315m.g, Thhalv10005299m.g, Thhalv10014704m.g, Thhalv10006181m.g, Thhalv10028366m.g, Thhalv10017377m.g, Thhalv10017726m.g, Thhalv10003998m.g, Thhalv10013747m.g, Thhalv10020860m.g, Thhalv10002676m.g, Thhalv10021266m.g, Thhalv10016975m.g, Thhalv10025601m.g, Thhalv10026037m.g, Thhalv10006163m.g, Thhalv10015882m.g, Thhalv10000158m.g, Thhalv10021328m.g, Thhalv10004412m.g, Thhalv10005760m.g, Thhalv10024916m.g, Thhalv10009772m.g,
Thhalv10017975m.g, Thhalv10017925m.g, Thhalv10010809m.g, Thhalv10005472m.g, Thhalv10025489m.g, Thhalv10012183m.g, Thhalv10007694m.g, Thhalv10029422m.g, Thhalv10011167m.g, Thhalv10022083m.g, Thhalv10024102m.g, Thhalv10027580m.g, Thhalv10020154m.g, Thhalv10003900m.g, Thhalv10010169m.g, Thhalv10024457m.g, Thhalv10018669m.g, Thhalv10029351m.g, Thhalv10013183m.g, Thhalv10017923m.g, Thhalv10009097m.g, Thhalv10000539m.g, Thhalv10021484m.g, Thhalv10011672m.g, Thhalv10016065m.g,
Thhalv10022983m.g, Thhalv10011531m.g, Thhalv10009330m.g, Thhalv10027586m.g, Thhalv10023916m.g, Thhalv10000460m.g, Thhalv10013332m.g, Thhalv10026573m.g, Thhalv10027430m.g, Thhalv10026605m.g, Thhalv10001108m.g, Thhalv10002892m.g, Thhalv10003286m.g, Thhalv10005362m.g, Thhalv10001470m.g, Thhalv10000016m.g, Thhalv10006759m.g, Thhalv10000421m.g, Thhalv10004733m.g, Thhalv10009065m.g, Thhalv10027076m.g, Thhalv10009853m.g, Thhalv10024456m.g, Thhalv10017853m.g, Thhalv10008004m.g,
Thhalv10021157m.g, Thhalv10018628m.g, Thhalv10007173m.g, Thhalv10028240m.g, Thhalv10022343m.g, Thhalv10013554m.g, Thhalv10005258m.g, Thhalv10020182m.g, Thhalv10018418m.g, Thhalv10001404m.g, Thhalv10026072m.g, Thhalv10029137m.g, Thhalv10027253m.g, Thhalv10020659m.g, Thhalv10021903m.g, Thhalv10007293m.g, Thhalv10002234m.g, Thhalv10005358m.g, Thhalv10016950m.g, Thhalv10009480m.g, Thhalv10021175m.g, Thhalv10025727m.g, Thhalv10015790m.g, Thhalv10013568m.g, Thhalv10019854m.g,
Thhalv10009816m.g, Thhalv10023974m.g, Thhalv10015829m.g, Thhalv10026013m.g, Thhalv10019520m.g, Thhalv10018371m.g, Thhalv10021598m.g, Thhalv10017045m.g, Thhalv10019230m.g, Thhalv10004711m.g, Thhalv10001810m.g, Thhalv10000837m.g, Thhalv10016175m.g, Thhalv10025332m.g, Thhalv10022302m.g, Thhalv10029375m.g, Thhalv10001946m.g, Thhalv10018568m.g, Thhalv10002569m.g, Thhalv10000793m.g, Thhalv10003755m.g, Thhalv10003220m.g, Thhalv10003403m.g, Thhalv10009365m.g, Thhalv10015409m.g,
Thhalv10012145m.g, Thhalv10009938m.g, Thhalv10002948m.g, Thhalv10005524m.g, Thhalv10001278m.g, Thhalv10015695m.g, Thhalv10011398m.g, Thhalv10003153m.g, Thhalv10004794m.g, Thhalv10006994m.g, Thhalv10020429m.g, Thhalv10015323m.g, Thhalv10018478m.g, Thhalv10029275m.g, Thhalv10018036m.g, Thhalv10006206m.g, Thhalv10003971m.g, Thhalv10012237m.g, Thhalv10010898m.g, Thhalv10006422m.g, Thhalv10012912m.g, Thhalv10009912m.g, Thhalv10003186m.g, Thhalv10004211m.g, Thhalv10021673m.g,
Thhalv10026984m.g, Thhalv10002828m.g, Thhalv10026967m.g, Thhalv10010282m.g, Thhalv10004735m.g, Thhalv10000053m.g, Thhalv10013102m.g, Thhalv10007426m.g, Thhalv10015483m.g, Thhalv10027970m.g, Thhalv10007073m.g, Thhalv10014099m.g, Thhalv10022265m.g, Thhalv10000030m.g, Thhalv10027383m.g, Thhalv10006252m.g, Thhalv10023536m.g, Thhalv10016472m.g, Thhalv10028570m.g, Thhalv10008369m.g, Thhalv10026192m.g, Thhalv10015675m.g, Thhalv10022962m.g, Thhalv10011462m.g, Thhalv10018870m.g,
Thhalv10027070m.g, Thhalv10009475m.g, Thhalv10014610m.g, Thhalv10025090m.g, Thhalv10021672m.g, Thhalv10028206m.g, Thhalv10015847m.g, Thhalv10008352m.g, Thhalv10004120m.g, Thhalv10022101m.g, Thhalv10019272m.g, Thhalv10005703m.g, Thhalv10018797m.g, Thhalv10016511m.g, Thhalv10024733m.g, Thhalv10025096m.g, Thhalv10021966m.g, Thhalv10018020m.g, Thhalv10023495m.g, Thhalv10015054m.g, Thhalv10023819m.g, Thhalv10015852m.g, Thhalv10000670m.g, Thhalv10027488m.g, Thhalv10028711m.g
